L-proline biosynthesis in Fusarium floridanum

Class: Amino-acid biosynthesis. Proteins placed by automatic annotation (unreviewed entries).

Sub-pathway: L-glutamate 5-semialdehyde from L-glutamate
Step 2 of 2: glutamate-5-semialdehyde dehydrogenase (EC 1.2.1.41). Genes: CEP51_015554 (A0A428P7P5)
  L-glutamate 5-semialdehyde + phosphate + NADP(+) = L-glutamyl 5-phosphate + NADPH + H(+) [RHEA:19541]

Sub-pathway: L-glutamate 5-semialdehyde from L-ornithine
Step 1 of 1: ornithine aminotransferase (EC 2.6.1.13). Genes: CEP51_014115 (A0A428PYP6), CEP51_011723 (A0A428R7X9), CEP51_002922 (A0A428S8U5)
  a 2-oxocarboxylate + L-ornithine = L-glutamate 5-semialdehyde + an L-alpha-amino acid [RHEA:13877]

Sub-pathway: L-proline from L-glutamate 5-semialdehyde
Step 1 of 1: pyrroline-5-carboxylate reductase (EC 1.5.1.2). Genes: CEP51_006910 (A0A428RQY7), CEP51_006976 (A0A428RR25)
  L-proline + NADP(+) = (S)-1-pyrroline-5-carboxylate + NADPH + 2 H(+) [RHEA:14109]
